7-cyano-7-deazaguanine biosynthesis in Flagellimonas nanhaiensis

Class: Purine metabolism. Proteins placed by automatic annotation (unreviewed entries).

Member: 6-carboxytetrahydropterin synthase (EC 4.1.2.50). Genes: DX873_18350 (A0A371JL74), DX873_10125 (A0A371JQD6)
  7,8-dihydroneopterin 3'-triphosphate + H2O = 6-carboxy-5,6,7,8-tetrahydropterin + triphosphate + acetaldehyde + 2 H(+) [RHEA:27966]
Member: 7-carboxy-7-deazaguanine synthase (EC 4.3.99.3). Genes: queE (DX873_00750, A0A371JSF2)
  6-carboxy-5,6,7,8-tetrahydropterin + H(+) = 7-carboxy-7-carbaguanine + NH4(+) [RHEA:27974]
